Organism: Letharia columbiana. Proteins placed by automatic annotation (unreviewed entries).

Sub-pathway: acetoacetate from (S)-3-hydroxy-3-methylglutaryl-CoA
Step 1 of 1: hydroxymethylglutaryl-CoA lyase (EC 4.1.3.4). Genes: HO173_001390 (A0A8H6G544)
  (3S)-3-hydroxy-3-methylglutaryl-CoA = acetoacetate + acetyl-CoA [RHEA:24404]

Pathway: (S)-3-hydroxy-3-methylglutaryl-CoA degradation (metabolic intermediate metabolism) in Letharia columbiana.
